Long day regulated expression of florigens

Organism: Brassica oleracea
Source: Plant Reactome R-BOL-8934036; GO: inflorescence development (GO:0010229)

Inferred computationally, by protein orthology, from the curated rice pathway; names of forms and residue numbers follow that pathway's proteins.

Part of: Inflorescence development

Steps (the source gives no order; links and order are inferred where one step's product is used by another):

(1) Expression of PhyB under long day photoperiod
Outputs: Homologues of PfrB
Location: nucleoplasm
Activated by: Long day Photoperiod
Where:
  Homologues of PfrB = any of LOC106334950, LOC106294529
Followed by: step 2

(2) Expression of Hd1 under long day photoperiod
Outputs: Homologues of Hd1
Location: nucleoplasm
Negative regulators: Homologues of PfrB | HDR1:OSK4 | Hd1:Ghd7
Where:
  Homologues of Hd1 = any of LOC106316836, LOC106323080, LOC106313703, LOC106340709
  HDR1:OSK4 = complex of Ghost homologue of HDR1, Homologues of OSK4
  Homologues of OSK4 = any of LOC106322867, LOC106301244, LOC106294862, LOC106324397, LOC106341788
  Hd1:Ghd7 = complex of Ghost homologue of Ghd7, Homologues of Hd1

(3) Expression of IDS1
Outputs: Homologues of IDS1
Location: nucleoplasm
Negative regulators: Homologues of HDT701
Where:
  Homologues of IDS1 = any of LOC106336836, LOC106329210
  Homologues of HDT701 = any of LOC106313547, LOC106331735, LOC106313847, LOC106292835

(4) Formation of EMF2B and VIL2 complex
Reaction: Homologues of EMF2B + LOC106306194 → EMF2B:VIL2
Location: nucleoplasm
Where:
  Homologues of EMF2B = any of Bo00798s010, LOC106321256, LOC106307699
  EMF2B:VIL2 = complex of Homologues of EMF2B, LOC106306194

(5) Formation of WDR5 and TRX1 complex
Reaction: Homologues of Trx1 + LOC106335332 → WDR5:Trx1
Location: nucleoplasm
Where:
  Homologues of Trx1 = any of LOC106337254, LOC106311867
  WDR5:Trx1 = complex of Homologues of Trx1, LOC106335332

Members (24): Bo00798s010, LOC106292835, LOC106294529, LOC106294862, LOC106301244, LOC106306194, LOC106307699, LOC106311867, LOC106313547, LOC106313703, LOC106313847, LOC106316836, LOC106321256, LOC106322867, LOC106323080, LOC106324397, LOC106329210, LOC106331735, LOC106334950, LOC106335332, LOC106336836, LOC106337254, LOC106340709, LOC106341788